A KEGG organism pathway
Organism: Candidatus Methylopumilus universalis (Prokaryotes > Bacteria > Betaproteobacteria > Methylopumilus)
The steps and any description are KEGG's general ones. This genome's genes are matched to them by orthology.
Only part of this genome's gene assignments is listed here.

[Reactions]
* Acetyl-CoA => Malonyl-CoA. ATP + Acetyl-CoA + HCO3- <=> ADP + Orthophosphate + Malonyl-CoA (R00742, EC 6.4.1.2). Catalysed by acetyl-CoA carboxylase, biotin carboxylase subunit: accC (FIT94_00035); acetyl-CoA carboxylase carboxyl transferase subunit alpha: FIT94_04315; acetyl-CoA carboxylase biotin carboxyl carrier protein: FIT94_00040.
* Pyruvate => Oxaloacetate. ATP + Pyruvate + HCO3- <=> ADP + Orthophosphate + Oxaloacetate (R00344, EC 6.4.1.1). Catalysed by pyruvate carboxylase subunit B: oadA (FIT94_03470).
* Succinate => Succinyl-CoA. ATP + Succinate + CoA <=> ADP + Orthophosphate + Succinyl-CoA (R00405, EC 6.2.1.5). Catalysed by succinyl-CoA synthetase alpha subunit: sucD (FIT94_01965); succinyl-CoA synthetase beta subunit: sucC (FIT94_01970).
* Isocitrate => cis-Aconitate. Isocitrate <=> cis-Aconitate + H2O (R01900, EC 4.2.1.3). Catalysed by aconitate hydratase 2 / 2-methylisocitrate dehydratase: acnB (FIT94_03850).
* cis-Aconitate => Citrate. Citrate <=> cis-Aconitate + H2O (R01325, EC 4.2.1.3). Catalysed by aconitate hydratase 2 / 2-methylisocitrate dehydratase: acnB.
* 10-Formyltetrahydrofolate => 5,10-Methenyltetrahydrofolate. 5,10-Methenyltetrahydrofolate + H2O <=> 10-Formyltetrahydrofolate + H+ (R01655, EC 3.5.4.9). Catalysed by methylenetetrahydrofolate dehydrogenase (NADP+) / methenyltetrahydrofolate cyclohydrolase: folD (FIT94_00285).
* 5,10-Methenyltetrahydrofolate => 5,10-Methylenetetrahydrofolate. 5,10-Methylenetetrahydrofolate + NADP+ <=> 5,10-Methenyltetrahydrofolate + NADPH (R01220, EC 1.5.1.5). Catalysed by methylenetetrahydrofolate dehydrogenase (NADP+) / methenyltetrahydrofolate cyclohydrolase: folD.
* 5,10-Methylenetetrahydrofolate => 5-Methyltetrahydrofolate. 5-Methyltetrahydrofolate + NAD+ <=> 5,10-Methylenetetrahydrofolate + NADH + H+ (R07168, EC 1.5.1.54). Catalysed by methylenetetrahydrofolate reductase (NADH): metF (FIT94_00485).
* Acetate => Acetyl-CoA. ATP + Acetate + CoA <=> AMP + Diphosphate + Acetyl-CoA (R00235, EC 6.2.1.1). Catalysed by acetyl-CoA synthetase: acs (FIT94_03005).

Name of this pathway: Carbon fixation pathways in prokaryotes - Candidatus Methylopumilus universalis
KEGG pathway muv00720
Class: Metabolism > Energy metabolism
